Organism: Cucumis sativus
Source: PlantRegMap
Method: promoter scan with the factor's binding motif, no further support

Genes with the motif in their promoter (766):
Cucsa.310180, Cucsa.149820, Cucsa.311000, Cucsa.170370, Cucsa.105320, Cucsa.257730, Cucsa.205590, Cucsa.103550, Cucsa.172370, Cucsa.363290, Cucsa.271070, Cucsa.378600, Cucsa.285020, Cucsa.271120, Cucsa.069410, Cucsa.207400, Cucsa.257590, Cucsa.360950, Cucsa.060540, Cucsa.258430, Cucsa.158690, Cucsa.114360, Cucsa.254640, Cucsa.017880, Cucsa.322350,
Cucsa.313200, Cucsa.132900, Cucsa.304030, Cucsa.242800, Cucsa.062930, Cucsa.127850, Cucsa.177170, Cucsa.375290, Cucsa.331960, Cucsa.043800, Cucsa.177410, Cucsa.239880, Cucsa.033830, Cucsa.380620, Cucsa.086170, Cucsa.185800, Cucsa.375480, Cucsa.326230, Cucsa.277350, Cucsa.339220, Cucsa.162690, Cucsa.146990, Cucsa.226470, Cucsa.156960, Cucsa.066540,
Cucsa.013670, Cucsa.280260, Cucsa.337360, Cucsa.398210, Cucsa.055930, Cucsa.045880, Cucsa.075890, Cucsa.158720, Cucsa.202260, Cucsa.077690, Cucsa.140610, Cucsa.165620, Cucsa.325260, Cucsa.250600, Cucsa.364220, Cucsa.046330, Cucsa.191660, Cucsa.117350, Cucsa.320540, Cucsa.252590, Cucsa.377830, Cucsa.016460, Cucsa.090760, Cucsa.143430, Cucsa.322520,
Cucsa.352690, Cucsa.058330, Cucsa.394820, Cucsa.116570, Cucsa.340490, Cucsa.084480, Cucsa.106990, Cucsa.125530, Cucsa.256470, Cucsa.078590, Cucsa.125330, Cucsa.363280, Cucsa.159980, Cucsa.385270, Cucsa.086130, Cucsa.283550, Cucsa.196840, Cucsa.162320, Cucsa.154530, Cucsa.241910, Cucsa.234070, Cucsa.086670, Cucsa.054110, Cucsa.185600, Cucsa.072830,
Cucsa.096730, Cucsa.286150, Cucsa.254070, Cucsa.124120, Cucsa.351020, Cucsa.119930, Cucsa.176820, Cucsa.157970, Cucsa.165020, Cucsa.156890, Cucsa.266040, Cucsa.249620, Cucsa.299780, Cucsa.360130, Cucsa.085830, Cucsa.395700, Cucsa.083840, Cucsa.322090, Cucsa.357510, Cucsa.079400, Cucsa.170070, Cucsa.365580, Cucsa.036130, Cucsa.096090, Cucsa.130060,
Cucsa.304690, Cucsa.049030, Cucsa.177510, Cucsa.035660, Cucsa.246960, Cucsa.240950, Cucsa.113720, Cucsa.160580, Cucsa.121170, Cucsa.075330, Cucsa.042300, Cucsa.111530, Cucsa.165870, Cucsa.086270, Cucsa.353280, Cucsa.192350, Cucsa.299620, Cucsa.184860, Cucsa.288960, Cucsa.271220, Cucsa.056090, Cucsa.152140, Cucsa.107850, Cucsa.366970, Cucsa.122030,
Cucsa.104250, Cucsa.237150, Cucsa.116430, Cucsa.108320, Cucsa.328050, Cucsa.111110, Cucsa.348960, Cucsa.176110, Cucsa.122650, Cucsa.123030, Cucsa.239530, Cucsa.047800, Cucsa.341490, Cucsa.334280, Cucsa.202470, Cucsa.251040, Cucsa.076370, Cucsa.050230, Cucsa.378730, Cucsa.050060, Cucsa.191410, Cucsa.037180, Cucsa.284480, Cucsa.362830, Cucsa.209370,
Cucsa.101870, Cucsa.135910, Cucsa.123020, Cucsa.308920, Cucsa.095160, Cucsa.072900, Cucsa.377700, Cucsa.285500, Cucsa.248460, Cucsa.116340, Cucsa.349260, Cucsa.147590, Cucsa.218660, Cucsa.309050, Cucsa.383740, Cucsa.303760, Cucsa.252450, Cucsa.307180, Cucsa.286070, Cucsa.096910, Cucsa.184680, Cucsa.176150, Cucsa.176650, Cucsa.077260, Cucsa.172090,
Cucsa.330280, Cucsa.218070, Cucsa.085750, Cucsa.218760, Cucsa.026610, Cucsa.193080, Cucsa.219820, Cucsa.311200, Cucsa.361140, Cucsa.143260, Cucsa.176320, Cucsa.135850, Cucsa.184740, Cucsa.308650, Cucsa.286770, Cucsa.380650, Cucsa.049970, Cucsa.394810, Cucsa.132560, Cucsa.150220, Cucsa.325790, Cucsa.155940, Cucsa.240940, Cucsa.130350, Cucsa.172360,
Cucsa.096800, Cucsa.117260, Cucsa.273630, Cucsa.111160, Cucsa.066420, Cucsa.165610, Cucsa.283220, Cucsa.161470, Cucsa.395960, Cucsa.232630, Cucsa.255680, Cucsa.180530, Cucsa.386000, Cucsa.310430, Cucsa.342140, Cucsa.205140, Cucsa.349080, Cucsa.090880, Cucsa.103110, Cucsa.271860, Cucsa.124180, Cucsa.310900, Cucsa.073160, Cucsa.058510, Cucsa.197930,
Cucsa.228140, Cucsa.212410, Cucsa.273800, Cucsa.089630, Cucsa.241180, Cucsa.175690, Cucsa.183440, Cucsa.032740, Cucsa.131910, Cucsa.254190, Cucsa.150070, Cucsa.238470, Cucsa.042240, Cucsa.385390, Cucsa.156200, Cucsa.008280, Cucsa.157260, Cucsa.280900, Cucsa.101370, Cucsa.360380, Cucsa.237870, Cucsa.104860, Cucsa.079330, Cucsa.259580, Cucsa.278970,
Cucsa.102700, Cucsa.353250, Cucsa.019660, Cucsa.383180, Cucsa.106520, Cucsa.377870, Cucsa.135730, Cucsa.236980, Cucsa.151230, Cucsa.280290, Cucsa.228770, Cucsa.316590, Cucsa.178500, Cucsa.177220, Cucsa.149980, Cucsa.098070, Cucsa.132270, Cucsa.345830, Cucsa.238300, Cucsa.065540, Cucsa.326040, Cucsa.101690, Cucsa.310860, Cucsa.232350, Cucsa.196290,
Cucsa.215290, Cucsa.094860, Cucsa.350770, Cucsa.197730, Cucsa.276050, Cucsa.116850, Cucsa.167520, Cucsa.161580, Cucsa.120270, Cucsa.062060, Cucsa.320620, Cucsa.108080, Cucsa.388220, Cucsa.285310, Cucsa.175540, Cucsa.352200, Cucsa.176240, Cucsa.251450, Cucsa.233360, Cucsa.079390, Cucsa.299560, Cucsa.137330, Cucsa.163790, Cucsa.249290, Cucsa.176670,
Cucsa.163000, Cucsa.148250, Cucsa.288860, Cucsa.360580, Cucsa.150200, Cucsa.264780, Cucsa.283490, Cucsa.140340, Cucsa.133240, Cucsa.312170, Cucsa.002990, Cucsa.043780, Cucsa.065710, Cucsa.397240, Cucsa.178840, Cucsa.360170, Cucsa.175280, Cucsa.146710, Cucsa.049070, Cucsa.160490, Cucsa.304200, Cucsa.359540, Cucsa.003940, Cucsa.353080, Cucsa.129770,
Cucsa.379680, Cucsa.012950, Cucsa.151960, Cucsa.205500, Cucsa.046050, Cucsa.072810, Cucsa.253990, Cucsa.118650, Cucsa.311390, Cucsa.304730, Cucsa.047130, Cucsa.084900, Cucsa.307770, Cucsa.016390, Cucsa.196410, Cucsa.056000, Cucsa.299680, Cucsa.201480, Cucsa.366560, Cucsa.364750, Cucsa.273180, Cucsa.067250, Cucsa.249900, Cucsa.032310, Cucsa.098880,
Cucsa.203600, Cucsa.302240, Cucsa.338080, Cucsa.332350, Cucsa.342660, Cucsa.235800, Cucsa.104960, Cucsa.360330, Cucsa.188190, Cucsa.394070, Cucsa.271310, Cucsa.258940, Cucsa.048850, Cucsa.332320, Cucsa.187460, Cucsa.103350, Cucsa.160600, Cucsa.029540, Cucsa.212260, Cucsa.045790, Cucsa.324210, Cucsa.258790, Cucsa.051050, Cucsa.096990, Cucsa.199120,
Cucsa.102820, Cucsa.205170, Cucsa.134690, Cucsa.378590, Cucsa.181910, Cucsa.237290, Cucsa.083200, Cucsa.272020, Cucsa.202520, Cucsa.110030, Cucsa.043400, Cucsa.123560, Cucsa.165440, Cucsa.129060, Cucsa.136020, Cucsa.271180, Cucsa.232220, Cucsa.249920, Cucsa.197210, Cucsa.176290, Cucsa.117700, Cucsa.160950, Cucsa.311430, Cucsa.265640, Cucsa.268520,
Cucsa.352790, Cucsa.325720, Cucsa.213110, Cucsa.010990, Cucsa.130460, Cucsa.381760, Cucsa.284370, Cucsa.385630, Cucsa.124270, Cucsa.283130, Cucsa.360150, Cucsa.158660, Cucsa.142300, Cucsa.062070, Cucsa.259820, Cucsa.252430, Cucsa.256120, Cucsa.327820, Cucsa.280700, Cucsa.258120, Cucsa.359120, Cucsa.283660, Cucsa.307260, Cucsa.092190, Cucsa.106130,
Cucsa.059100, Cucsa.340460, Cucsa.197650, Cucsa.213290, Cucsa.385330, Cucsa.201090, Cucsa.394710, Cucsa.046760, Cucsa.119260, Cucsa.172880, Cucsa.255320, Cucsa.299730, Cucsa.109240, Cucsa.283710, Cucsa.048780, Cucsa.012980, Cucsa.126720, Cucsa.255330, Cucsa.253170, Cucsa.280220, Cucsa.373500, Cucsa.076150, Cucsa.095460, Cucsa.198760, Cucsa.228150,
Cucsa.303940, Cucsa.052660, Cucsa.280770, Cucsa.311060, Cucsa.316080, Cucsa.308060, Cucsa.096750, Cucsa.197340, Cucsa.054070, Cucsa.188640, Cucsa.379610, Cucsa.104550, Cucsa.143360, Cucsa.363400, Cucsa.388660, Cucsa.219730, Cucsa.074580, Cucsa.175740, Cucsa.179000, Cucsa.077190, Cucsa.167070, Cucsa.012000, Cucsa.212940, Cucsa.123060, Cucsa.109950,
Cucsa.394230, Cucsa.185030, Cucsa.337260, Cucsa.283730, Cucsa.340290, Cucsa.116590, Cucsa.005770, Cucsa.112880, Cucsa.366550, Cucsa.353100, Cucsa.142500, Cucsa.378900, Cucsa.282050, Cucsa.163610, Cucsa.094030, Cucsa.044590, Cucsa.358950, Cucsa.119020, Cucsa.044490, Cucsa.077040, Cucsa.085800, Cucsa.320460, Cucsa.065880, Cucsa.041980, Cucsa.093860,
Cucsa.339350, Cucsa.197750, Cucsa.236420, Cucsa.198530, Cucsa.041280, Cucsa.087720, Cucsa.249070, Cucsa.350830, Cucsa.397710, Cucsa.147810, Cucsa.033700, Cucsa.142480, Cucsa.164800, Cucsa.213780, Cucsa.236090, Cucsa.395950, Cucsa.094730, Cucsa.303630, Cucsa.157170, Cucsa.319600, Cucsa.097850, Cucsa.096010, Cucsa.178130, Cucsa.242730, Cucsa.078110,
Cucsa.160190, Cucsa.138400, Cucsa.397270, Cucsa.218820, Cucsa.302590, Cucsa.131990, Cucsa.098130, Cucsa.265760, Cucsa.352610, Cucsa.016580, Cucsa.072610, Cucsa.378800, Cucsa.349520, Cucsa.057850, Cucsa.125490, Cucsa.095680, Cucsa.197390, Cucsa.286010, Cucsa.045460, Cucsa.252540, Cucsa.186810, Cucsa.338600, Cucsa.312370, Cucsa.045170, Cucsa.223020,
Cucsa.213550, Cucsa.046460, Cucsa.314010, Cucsa.077890, Cucsa.114230, Cucsa.111200, Cucsa.241650, Cucsa.117120, Cucsa.127500, Cucsa.258000, Cucsa.063640, Cucsa.313830, Cucsa.055990, Cucsa.257920, Cucsa.356030, Cucsa.242810, Cucsa.374660, Cucsa.065690, Cucsa.307370, Cucsa.004710, Cucsa.074520, Cucsa.272210, Cucsa.156070, Cucsa.319690, Cucsa.144310,
Cucsa.341620, Cucsa.271850, Cucsa.383480, Cucsa.341550, Cucsa.017750, Cucsa.014050, Cucsa.326100, Cucsa.284990, Cucsa.150080, Cucsa.306740, Cucsa.126790, Cucsa.352510, Cucsa.185210, Cucsa.265840, Cucsa.302530, Cucsa.284160, Cucsa.138890, Cucsa.017830, Cucsa.249980, Cucsa.281910, Cucsa.074850, Cucsa.363240, Cucsa.325910, Cucsa.103060, Cucsa.320230,
Cucsa.019360, Cucsa.157390, Cucsa.046520, Cucsa.282070, Cucsa.174410, Cucsa.012150, Cucsa.102410, Cucsa.160710, Cucsa.051190, Cucsa.132440, Cucsa.128410, Cucsa.137060, Cucsa.321280, Cucsa.127870, Cucsa.285260, Cucsa.386700, Cucsa.197870, Cucsa.139450, Cucsa.232590, Cucsa.334780, Cucsa.119210, Cucsa.250350, Cucsa.056070, Cucsa.307080, Cucsa.174510,
Cucsa.254570, Cucsa.322790, Cucsa.104910, Cucsa.239870, Cucsa.395690, Cucsa.368690, Cucsa.311260, Cucsa.310410, Cucsa.031680, Cucsa.158000, Cucsa.238360, Cucsa.378990, Cucsa.065940, Cucsa.363360, Cucsa.174610, Cucsa.325970, Cucsa.341010, Cucsa.395350, Cucsa.275490, Cucsa.365960, Cucsa.026550, Cucsa.133100, Cucsa.027630, Cucsa.049500, Cucsa.356830,
Cucsa.271940, Cucsa.244190, Cucsa.153350, Cucsa.285590, Cucsa.112930, Cucsa.381890, Cucsa.148350, Cucsa.212880, Cucsa.105900, Cucsa.271090, Cucsa.065390, Cucsa.198100, Cucsa.350870, Cucsa.045570, Cucsa.255630, Cucsa.296080, Cucsa.122330, Cucsa.394980, Cucsa.031380, Cucsa.239400, Cucsa.385080, Cucsa.044750, Cucsa.041850, Cucsa.091170, Cucsa.118970,
Cucsa.250850, Cucsa.340070, Cucsa.349800, Cucsa.247040, Cucsa.116320, Cucsa.136470, Cucsa.233810, Cucsa.044080, Cucsa.266070, Cucsa.284660, Cucsa.278230, Cucsa.166750, Cucsa.108070, Cucsa.313660, Cucsa.364720, Cucsa.353260, Cucsa.187010, Cucsa.126660, Cucsa.141710, Cucsa.074610, Cucsa.119350, Cucsa.047160, Cucsa.176780, Cucsa.281040, Cucsa.069790,
Cucsa.258280, Cucsa.353940, Cucsa.152900, Cucsa.205610, Cucsa.079590, Cucsa.124030, Cucsa.042420, Cucsa.106910, Cucsa.059850, Cucsa.251110, Cucsa.384710, Cucsa.254160, Cucsa.340060, Cucsa.123670, Cucsa.114340, Cucsa.308890, Cucsa.285860, Cucsa.284330, Cucsa.282660, Cucsa.196950, Cucsa.094140, Cucsa.280240, Cucsa.258240, Cucsa.025330, Cucsa.164910,
Cucsa.312350, Cucsa.046110, Cucsa.258630, Cucsa.362720, Cucsa.093780, Cucsa.177390, Cucsa.140740, Cucsa.089140, Cucsa.088240, Cucsa.258740, Cucsa.161140, Cucsa.144360, Cucsa.271480, Cucsa.260130, Cucsa.342750, Cucsa.111650

Regulon: Cucsa.289120 targets
